One subsystem of EMBL GEMs Pseudomonas hussainii JCM 19513, a genome-scale metabolic model of Pseudomonas hussainii JCM 19513: 48 reactions and 37 genes.
The model file names no subsystems; reactions are grouped by the subsystem or pathway that their identifiers have in BiGG, VMH, KEGG or MetaCyc, so a group may be only a fragment of its pathway.

- D-Ribulose 5-phosphate ⇌ D-Arabinose 5-phosphate in the cytosol. Arabinose-5-phosphate isomerase (EC 5.3.1.13), encoded by WP_071872002.1.
- 1,4-alpha-D-glucan → Maltohexaose in the cytosol. Alpha-amylase, encoded by WP_074870610.1.
- Maltose + Maltohexaose → D-Glucose + Maltoheptaose in the cytosol. Amylomaltase (maltohexaose) (EC 2.4.1.25), no gene assigned.
- H2O + Maltoheptaose → D-Glucose + Maltohexaose in the cytosol. Maltodextrin glucosidase (maltoheptaose) (EC 3.2.1.20), encoded by WP_074866811.1.
- H2O + Maltohexaose → D-Glucose + Maltopentaose in the cytosol. Maltodextrin glucosidase (maltohexaose) (EC 3.2.1.20), encoded by WP_074866811.1.
- H2O + Maltopentaose → D-Glucose + Maltotetraose in the cytosol. Maltodextrin glucosidase (maltopentaose) (EC 3.2.1.74), encoded by WP_074866811.1.
- H2O + Maltotetraose → D-Glucose + Maltotriose in the cytosol. Maltodextrin glucosidase (maltotetraose), encoded by WP_074866811.1.
- H2O + Maltotriose → D-Glucose + Maltose in the cytosol. Maltodextrin glucosidase (maltotriose) (EC 3.2.1.20), encoded by WP_074866811.1.
- Maltopentaose + Phosphate ⇌ D-Glucose 1-phosphate + Maltotetraose in the cytosol. Maltodextrin phosphorylase (maltopentaose) (EC 2.4.1.1), no gene assigned.
- Maltohexaose + Phosphate ⇌ D-Glucose 1-phosphate + Maltopentaose in the cytosol. Maltodextrin phosphorylase (maltohexaose) (EC 2.4.1.1), no gene assigned.
- 1,4-alpha-D-glucan → Maltohexaose in the periplasm. Alpha-amylase (periplasm), encoded by WP_074866817.1.
- N-acetylmuramate 6-phosphate + H2O → N-Acetyl-D-glucosamine 6-phosphate + D-Lactate in the cytosol. N-acetylmuramate 6-phosphate hydrolase (EC 4.2.1.126), no gene assigned.
- N-Acetyl-D-mannosamine 6-phosphate ⇌ N-Acetyl-D-glucosamine 6-phosphate in the cytosol. N-acetylmannosamine 6-phosphate epimerase (EC 5.1.3.9), no gene assigned.
- Methanol + NAD+ ⇌ Formaldehyde + H+ + NADH in the cytosol. Alcohol dehydrogenase (methanol) (EC 1.1.1.244), encoded by WP_074864141.1.
- D-Glyceraldehyde + H+ + NADH ⇌ Glycerol + NAD+ in the cytosol. Alcohol dehydrogenase (glycerol) (EC 1.1.1.72), encoded by WP_074864141.1 or WP_074865728.1.
- ATP + Glycerol → ADP + Glycerol 3-phosphate + H+ in the cytosol. Glycerol kinase (EC 2.7.1.30), encoded by WP_074866927.1.
- Glycerol 3-phosphate + NADP+ ⇌ Dihydroxyacetone phosphate + H+ + NADPH in the cytosol. Glycerol-3-phosphate dehydrogenase (NADP) (EC 1.1.1.94), encoded by WP_071872419.1.
- NAD+ + Butanol ⇌ Butanal + H+ + NADH in the cytosol. Alcohol dehydrogenase (butanol) (EC 1.1.1, 1.1.1.-), encoded by WP_074864141.1.
- N-Acetyl-D-mannosamine + ATP → N-Acetyl-D-mannosamine 6-phosphate + ADP + H+ in the cytosol. N-acetyl-D-mannosamine kinase (EC 2.7.1.60), no gene assigned.
- D Arabinose ⇌ D-Ribulose in the cytosol. L-fucose isomerase (EC 5.3.1.3), encoded by WP_074864979.1.
- H2O + Cyclic diguanosine monophosphate → H+ + 5-Phosphoguanylyl(3->5)guanosine in the cytosol. 3,5-cyclic-nucleotide phosphodiesterase, encoded by WP_074865355.1 or WP_074866417.1 or WP_074867026.1 or WP_074867063.1 or WP_074868669.1 or WP_074868671.1 or WP_083394241.1 or WP_083394255.1.
- ATP + Deoxyribose → 2-Deoxy-D-ribose 5-phosphate + ADP + H+ in the cytosol. Deoxyribokinase (EC 2.7.1.15), encoded by WP_074867807.1.
- 2-Deoxy-D-ribose 5-phosphate → Acetaldehyde + Glyceraldehyde 3-phosphate in the cytosol. Deoxyribose-phosphate aldolase (EC 4.1.2.4), no gene assigned.
- D-tartrate → H2O + Oxaloacetate in the cytosol. D(-)-tartrate dehydratase (EC 4.2.1.81), encoded by WP_074866609.1.
- H2O + Oxaloacetate + Propanoyl-CoA → 2-Methylcitrate + CoA + H+ in the cytosol. 2-methylcitrate synthase (EC 2.3.3.5), encoded by WP_074864819.1.
- 2-Methylcitrate → Cis-2-Methylaconitate + H2O in the cytosol. 2-methylcitrate dehydratase (EC 4.2.1.79), no gene assigned.
- Cis-2-Methylaconitate + H2O ⇌ Methylisocitrate in the cytosol. 2-methylisocitrate dehydratase (EC 4.2.1.99), encoded by WP_074864821.1.
- Methylisocitrate ⇌ Pyruvate + Succinate in the cytosol. Methylisocitrate lyase (EC 4.1.3.30), encoded by WP_071871126.1.
- Formyl-CoA + Oxalate ⇌ Formate + Oxalyl-CoA in the cytosol. Formyl-CoA Transferase (EC 2.8.3.16), encoded by WP_074870639.1.
- Hydroxypyruvate ⇌ 2-Hydroxy-3-oxopropanoate in the cytosol. Hydroxypyruvate isomerase (EC 5.3.1.22), encoded by WP_074864715.1.
- 2-Hydroxy-3-oxopropanoate + H+ + NADH ⇌ (R)-Glycerate + NAD+ in the cytosol. Tartronate semialdehyde reductase (EC 1.1.1.60), encoded by WP_074864713.1 or WP_074868922.1.
- H+ + Hydroxypyruvate + NADH → (R)-Glycerate + NAD+ in the cytosol. Hydroxypyruvate reductase (NADH) (EC 1.1.1.81), encoded by WP_074870093.1.
- H2O + L-Lactaldehyde + NAD+ → 2 H+ + L-Lactate + NADH in the cytosol. Lactaldehyde dehydrogenase (EC 1.2.1.22), encoded by WP_074865728.1.
- H+ + L-Lactaldehyde + NADH ⇌ (S)-Propane-1,2-diol + NAD+ in the cytosol. Lacaldehyde reductase (S-propane-1,2-diol forming) (EC 1.1.1.77), encoded by WP_074864141.1.
- 2-Phosphoglycolate + H2O → Glycolate + Phosphate in the cytosol. Phosphoglycolate phosphatase (EC 3.1.3.18), encoded by WP_074867290.1.
- D-Mannose 1-phosphate ⇌ D-Mannose 6-phosphate in the cytosol. Phosphomannomutase (EC 5.4.2.8), encoded by WP_071872253.1.
- Phosphate + Propanoyl-CoA → CoA + Propanoyl phosphate in the cytosol. Phosphate acetyltransferase (EC 2.3.1.8), no gene assigned.
- ADP + Propanoyl phosphate ⇌ ATP + Propionate (n-C3:0) in the cytosol. Propionate kinase (EC 2.7.2.15), encoded by WP_074867186.1.
- H2O + Sucrose → D-Fructose + D-Glucose in the cytosol. Sucrose hydrolyzing enzyme (EC 3.2.1.48), encoded by WP_074866811.1.
- ATP + D-Fructose → ADP + D-Fructose 6-phosphate + H+ in the cytosol. Hexokinase (D-fructose:ATP) (EC 2.7.1.4), no gene assigned.
- H2O + Alpha,alpha'-Trehalose 6-phosphate → Phosphate + Trehalose in the cytosol. Trehalose-phosphatase (EC 3.1.3.12), encoded by WP_074867186.1.
- H2O + Trehalose → 2 D-Glucose in the cytosol. Alpha,alpha-trehalase (EC 3.2.1.28), no gene assigned.
- UDPglucose ⇌ UDPgalactose in the cytosol. UDPglucose 4-epimerase (EC 5.1.3.2), encoded by WP_074864018.1 or WP_074866996.1 or WP_074868374.1 or WP_074869518.1.
- (S)-3-Methyl-2-oxopentanoate + CoA + Ferredoxin (oxidized form 4:2) ⇌ CO2 + H+ + 2-Methylbutanoyl-CoA + Ferredoxin (reduced form 4:2) in the cytosol. 3-methyl-2-oxopentanoate dehydrogenase (ferredoxin), no gene assigned.
- Gamma-glutamyl-gamma-butyraldehyde + H2O + NADP+ ⇌ Gamma-glutamyl-gamma aminobutyric acid + 2 H+ + NADPH in the cytosol. Gamma-glutamyl-gamma aminobutyric acid dehydrogenase (EC 1.2.1.-), no gene assigned.
- Gamma-glutamyl-gamma aminobutyric acid + H2O → 4-Aminobutanoate + L-Glutamate in the cytosol. Gamma-glutamyl-gamma-aminobutyric acid hydrolase (EC 3.5.1.94), encoded by WP_074870691.1.
- ATP + L-Glutamate + Putrescine → ADP + Gamma-glutamyl-putrescine + H+ + Phosphate in the cytosol. Gamma glutamyl putrescine synthase (EC 6.3.1.11), encoded by WP_071871433.1.
- Gamma-glutamyl-putrescine + H2O + O2 → Gamma-glutamyl-gamma-butyraldehyde + Hydrogen peroxide + Ammonium in the cytosol. Gamma glutamyl putrescine oxidase, encoded by WP_071872605.1.

Subsystem: Alternate Carbon Metabolism